Pathway: Arginine and proline metabolism - Mycobacterium lepraemurium
KEGG pathway mlp00330
Organism: Mycobacterium lepraemurium (Prokaryotes > Bacteria > Actinomycetota > Mycobacterium)
Derived from the reference map by orthology, which does not show that the pathway is active here.
Class: Metabolism > Amino acid metabolism

## Proline biosynthesis, glutamate => proline (module M00015, complete in this genome)
1. L-Glutamate => L-Glutamyl 5-phosphate. ATP + L-Glutamate <=> ADP + L-Glutamyl 5-phosphate (R00239, EC 2.7.2.11). Catalysed by glutamate 5-kinase: MLM_2782.
2. L-Glutamyl 5-phosphate => L-Glutamate 5-semialdehyde. L-Glutamate 5-semialdehyde + Orthophosphate + NADP+ <=> L-Glutamyl 5-phosphate + NADPH + H+ (R03313, EC 1.2.1.41). Catalysed by glutamate-5-semialdehyde dehydrogenase: MLM_2765.
3. L-Glutamate 5-semialdehyde <=> (S)-1-Pyrroline-5-carboxylate. L-Glutamate 5-semialdehyde <=> (S)-1-Pyrroline-5-carboxylate + H2O (R03314). Non-enzymatic.
4. (S)-1-Pyrroline-5-carboxylate <=> L-Proline. L-Proline + NADP+ <=> (S)-1-Pyrroline-5-carboxylate + NADPH + H+ (R01251, EC 1.5.1.2). Catalysed by pyrroline-5-carboxylate reductase: MLM_3817.

## Proline degradation, proline => glutamate (module M00970, complete in this genome)
1. L-Proline => (S)-1-Pyrroline-5-carboxylate. L-Proline + Quinone <=> (S)-1-Pyrroline-5-carboxylate + Hydroquinone (R01253, EC 1.5.5.2). Catalysed by proline dehydrogenase: MLM_1253.
2. (S)-1-Pyrroline-5-carboxylate <=> L-Glutamate 5-semialdehyde. L-Glutamate 5-semialdehyde <=> (S)-1-Pyrroline-5-carboxylate + H2O (R03314). Non-enzymatic.
3. L-Glutamate 5-semialdehyde => L-Glutamate. L-Glutamate 5-semialdehyde + NADP+ + H2O <=> L-Glutamate + NADPH + H+ (R13148, EC 1.2.1.88). Catalysed by 1-pyrroline-5-carboxylate dehydrogenase: MLM_1252.

## GABA biosynthesis, eukaryotes, putrescine => GABA (module M00135, partly present)
1. Putrescine => N-Acetylputrescine. Reaction R01156. No gene is listed for this step.
2. N-Acetylputrescine => N4-Acetylaminobutanal. N-Acetylputrescine + H2O + Oxygen <=> N4-Acetylaminobutanal + Ammonia + Hydrogen peroxide (R04025, EC 1.4.3.4). Catalysed by monoamine oxidase: MLM_3257.
3. N4-Acetylaminobutanal => 4-Acetamidobutanoate. N4-Acetylaminobutanal + NAD+ + H2O <=> 4-Acetamidobutanoate + NADH + H+ (R05050, EC 1.2.1.3). Catalysed by aldehyde dehydrogenase (NAD+): MLM_0329, MLM_0436, MLM_1258.
4. 4-Acetamidobutanoate => 4-Aminobutanoate. Reaction R01987. No gene is listed for this step.

## Further reactions
  S-Adenosylmethioninamine + Putrescine => Spermidine. S-Adenosylmethioninamine + Putrescine <=> 5'-Methylthioadenosine + Spermidine (R01920, EC 2.5.1.16). Catalysed by spermidine synthase: MLM_1617.
  (S)-1-Pyrroline-5-carboxylate <=> L-Proline. L-Proline + NAD+ <=> (S)-1-Pyrroline-5-carboxylate + NADH + H+ (R01248, EC 1.5.1.2). Catalysed by pyrroline-5-carboxylate reductase: MLM_3817.
  L-Arginine => L-Ornithine. L-Arginine + 2 H2O <=> L-Ornithine + CO2 + 2 Ammonia (R13308, EC 3.5.3.27). Catalysed by arginine dihydrolase: MLM_1817.
  4-Guanidinobutanamide => 4-Guanidinobutanoate. 4-Guanidinobutanamide + H2O <=> 4-Guanidinobutanoate + Ammonia (R03180, EC 3.5.1.4). Catalysed by amidase: MLM_2661.
  4-Aminobutyraldehyde => 4-Aminobutanoate. 4-Aminobutyraldehyde + NADP+ + H2O <=> 4-Aminobutanoate + NADPH + H+ (R01986, EC 1.2.1.3). Catalysed by aldehyde dehydrogenase (NAD+): MLM_0329, MLM_0436, MLM_1258.
  4-Aminobutyraldehyde => 4-Aminobutanoate. 4-Aminobutyraldehyde + NAD+ + H2O <=> 4-Aminobutanoate + NADH + H+ (R02549, EC 1.2.1.3). Catalysed by aldehyde dehydrogenase (NAD+): MLM_0329, MLM_0436, MLM_1258.
  L-Glutamate 5-semialdehyde => L-Glutamate. L-Glutamate 5-semialdehyde + NAD+ + H2O <=> L-Glutamate + NADH + H+ (R00245, EC 1.2.1.88). Catalysed by 1-pyrroline-5-carboxylate dehydrogenase: MLM_1252.
  (S)-1-Pyrroline-5-carboxylate => L-Glutamate. (S)-1-Pyrroline-5-carboxylate + NAD+ + 2 H2O <=> L-Glutamate + NADH + H+ (R00707, EC 1.2.1.88). Catalysed by 1-pyrroline-5-carboxylate dehydrogenase: MLM_1252.
  L-1-Pyrroline-3-hydroxy-5-carboxylate => Hydroxyproline. Hydroxyproline + NAD+ <=> L-1-Pyrroline-3-hydroxy-5-carboxylate + NADH + H+ (R03291, EC 1.5.1.2). Catalysed by pyrroline-5-carboxylate reductase: MLM_3817.
  L-1-Pyrroline-3-hydroxy-5-carboxylate => Hydroxyproline. Hydroxyproline + NADP+ <=> L-1-Pyrroline-3-hydroxy-5-carboxylate + NADPH + H+ (R03293, EC 1.5.1.2). Catalysed by pyrroline-5-carboxylate reductase: MLM_3817.
  L-4-Hydroxyglutamate semialdehyde => L-erythro-4-Hydroxyglutamate. L-erythro-4-Hydroxyglutamate + NADH + H+ <=> L-4-Hydroxyglutamate semialdehyde + NAD+ + H2O (R05051, EC 1.2.1.88). Catalysed by 1-pyrroline-5-carboxylate dehydrogenase: MLM_1252.
  L-1-Pyrroline-3-hydroxy-5-carboxylate => L-erythro-4-Hydroxyglutamate. L-1-Pyrroline-3-hydroxy-5-carboxylate + NAD+ + 2 H2O <=> L-erythro-4-Hydroxyglutamate + NADH + H+ (R04444, EC 1.2.1.88). Catalysed by 1-pyrroline-5-carboxylate dehydrogenase: MLM_1252.
  L-1-Pyrroline-3-hydroxy-5-carboxylate => L-erythro-4-Hydroxyglutamate. L-1-Pyrroline-3-hydroxy-5-carboxylate + NADP+ + 2 H2O <=> L-erythro-4-Hydroxyglutamate + NADPH + H+ (R04445, EC 1.2.1.88). Catalysed by 1-pyrroline-5-carboxylate dehydrogenase: MLM_1252.
  D-Proline => 1-Pyrroline-2-carboxylate. D-Proline + Oxygen <=> 1-Pyrroline-2-carboxylate + Hydrogen peroxide (R02894, EC 1.4.3.3). Catalysed by D-amino-acid oxidase: MLM_2050.

## Other genes on the map
  MLM_0816: Asp-tRNAAsn/Glu-tRNAGln amidotransferase subunit

## Modules complete in this genome
  Proline biosynthesis, glutamate => proline (M00015)
  Proline degradation, proline => glutamate (M00970)
